Target: Taar2
Organism: Rattus norvegicus (translated from human by orthology)
Evidence: text mining, prediction, high-throughput screens or automatic expansion of pathway diagrams; not curated as such by hand
Identifier: Q5QD25
Protein name: Trace amine-associated receptor 2

Text-mined or predicted regulation:
- Transcription factors without a cited paper, each regulates transcription of Taar2: Foxa1 [PAZAR, DoRothEA confidence D]